Glial cell differentiation
Organism: Sus scrofa. WikiPathways WP2276.
This pathway was inferred from Homo sapiens pathway WP2276.gpml (WP2276_r141767) with a 100.0% conversion rate.
Classified as: neural cell; stem cell; neuronal stem cell; signaling pathway pertinent to development; glial cell; oligodendrocyte precursor cell; signaling pathway

Glial cells, consisting of microglia, astrocytes, and oligodendrocyte lineage cells as their major components, constitute a large fraction of the mammalian brain. Originally considered as purely non-functional glue for neurons, decades of research have highlighted the importance as well as further functions of glial cells. Source: 10.3389/fncel.2017.00024.

Proteins on this pathway have targeted assays available via the CPTAC Assay Portal

Interactions:
- GAP43 leads to Neural stem cell (PMID 12106454)
- Hypoxia inhibits Glial cell differentiation (PMID 21953180)
- Glial cell differentiation leads to Glial cell differentiation
- ssc-mir-206 (MIR206) inhibits TPPP (PMID 19606501)
- TPPP leads to Glial cell differentiation (PMID 19606501)
- Axon myelination leads to Axon myelination

Also drawn, without a connecting line: MBP; PLP1; MAG; CNP; MSN

Genes and proteins (8): PLP1, CNP, TPPP, MIR206, GAP43, MSN, MBP, MAG

Diagram labels: Downregulation; Myelin proteins; Oligodendrocyte progenitor; Filopodia extension
References:
- Cai J et al. (2012) Mouse intermittent hypoxia mimicking apnoea of prematurity: effects on myelinogenesis and axonal maturation. J Pathol. PMID 21953180
- Curtis R et al. (1991) Down-regulation of GAP-43 During Oligodendrocyte Development and Lack of Expression by Astrocytes In Vivo: Implications for Macroglial Differentiation. Eur J Neurosci. PMID 12106454
- Lehotzky A et al. (2010) Tubulin polymerization-promoting protein (TPPP/p25) is critical for oligodendrocyte differentiation. Glia. PMID 19606501